Ribosome - Neisseria sicca
KEGG pathway nsc03010
Organism: Neisseria sicca (Prokaryotes > Bacteria > Betaproteobacteria > Neisseria)
Derived from the reference map by orthology, which does not show that the pathway is active here.
Class: Genetic Information Processing > Translation

[Genes]
rplA (J7445_10990): large subunit ribosomal protein L1 [K02863]
rplJ (J7445_10995): large subunit ribosomal protein L10 [K02864]
rplK (J7445_10985): large subunit ribosomal protein L11 [K02867]
rplM (J7445_08515): large subunit ribosomal protein L13 [K02871]
rplN (J7445_09215): large subunit ribosomal protein L14 [K02874]
rplO (J7445_09170): large subunit ribosomal protein L15 [K02876]
rplP (J7445_09230): large subunit ribosomal protein L16 [K02878]
rplQ (J7445_09130): large subunit ribosomal protein L17 [K02879]
rplR (J7445_09185): large subunit ribosomal protein L18 [K02881]
rplS (J7445_07210): large subunit ribosomal protein L19 [K02884]
rplB (J7445_09250): large subunit ribosomal protein L2 [K02886]
rplT (J7445_01315): large subunit ribosomal protein L20 [K02887]
rplU (J7445_08560): large subunit ribosomal protein L21 [K02888]
rplV (J7445_09240): large subunit ribosomal protein L22 [K02890]
rplW (J7445_09255): large subunit ribosomal protein L23 [K02892]
rplX (J7445_09210): large subunit ribosomal protein L24 [K02895]
J7445_02155: 50S ribosomal protein L25/general stress protein Ctc [K02897]
rpmA (J7445_08555): large subunit ribosomal protein L27 [K02899]
rpmB (J7445_08590): large subunit ribosomal protein L28 [K02902]
rpmC (J7445_09225): large subunit ribosomal protein L29 [K02904]
rplC (J7445_09265): large subunit ribosomal protein L3 [K02906]
rpmD (J7445_09175): large subunit ribosomal protein L30 [K02907]
rpmF (J7445_08415): large subunit ribosomal protein L32 [K02911]
rpmG (J7445_08585): large subunit ribosomal protein L33 [K02913]
rpmH (J7445_12100): large subunit ribosomal protein L34 [K02914]
rpmI (J7445_01310): large subunit ribosomal protein L35 [K02916]
ykgO (J7445_01365): large subunit ribosomal protein L36 [K02919]
rpmJ (J7445_09155): large subunit ribosomal protein L36 [K02919]
rplD (J7445_09260): large subunit ribosomal protein L4 [K02926]
rplE (J7445_09205): large subunit ribosomal protein L5 [K02931]
rplF (J7445_09190): large subunit ribosomal protein L6 [K02933]
rplL (J7445_11000): large subunit ribosomal protein L7/L12 [K02935]
rplI (J7445_08075): large subunit ribosomal protein L9 [K02939]
rpsA (J7445_06180): small subunit ribosomal protein S1 [K02945]
rpsJ (J7445_11035): small subunit ribosomal protein S10 [K02946]
rpsK (J7445_09145): small subunit ribosomal protein S11 [K02948]
rpsL (J7445_11015): small subunit ribosomal protein S12 [K02950]
rpsM (J7445_09150): small subunit ribosomal protein S13 [K02952]
rpsN (J7445_09200): small subunit ribosomal protein S14 [K02954]
rpsO (J7445_06095): small subunit ribosomal protein S15 [K02956]
rpsP (J7445_07195): small subunit ribosomal protein S16 [K02959]
rpsQ (J7445_09220): small subunit ribosomal protein S17 [K02961]
rpsS (J7445_09245): small subunit ribosomal protein S19 [K02965]
rpsB (J7445_11150): small subunit ribosomal protein S2 [K02967]
rpsT (J7445_08220): small subunit ribosomal protein S20 [K02968]
rpsC (J7445_09235): small subunit ribosomal protein S3 [K02982]
rpsD (J7445_09140): small subunit ribosomal protein S4 [K02986]
rpsE (J7445_09180): small subunit ribosomal protein S5 [K02988]
rpsF (J7445_08060): small subunit ribosomal protein S6 [K02990]
rpsG (J7445_11020): small subunit ribosomal protein S7 [K02992]
rpsH (J7445_09195): small subunit ribosomal protein S8 [K02994]
rpsI (J7445_08510): small subunit ribosomal protein S9 [K02996]
